Organism: Rhizorhapis suberifaciens. Proteins placed by automatic annotation (unreviewed entries).

Member: cytochrome-c oxidase (EC 7.1.1.9). Genes: HNQ99_000779 (A0A840HS12)
  4 Fe(II)-[cytochrome c] + O2 + 8 H(+)(in) = 4 Fe(III)-[cytochrome c] + 2 H2O + 4 H(+)(out) [RHEA:11436]

Pathway: oxidative phosphorylation (energy metabolism) in Rhizorhapis suberifaciens.
